# Tryptophan metabolism - Pectobacterium peruviense
KEGG pathway ppeu00380
Organism: Pectobacterium peruviense (Prokaryotes > Bacteria > Enterobacteria > Pectobacterium)
Derived from the reference map by orthology, which does not show that the pathway is active here.
Class: Metabolism > Amino acid metabolism

[Reactions]
- 3-Hydroxyanthranilate => Cinnavalininate. 2 3-Hydroxyanthranilate + 4 Oxygen <=> Cinnavalininate + 2 Superoxide + 2 Hydrogen peroxide + 2 H+ (R02670, EC 1.11.1.21, 1.11.1.6). Catalysed by catalase: DUT67_16180; catalase-peroxidase: katG (DUT67_09060).
- Indolepyruvate => Indole-3-acetaldehyde. Indolepyruvate <=> Indole-3-acetaldehyde + CO2 (R01974, EC 4.1.1.74). Catalysed by indolepyruvate decarboxylase: ipdC (DUT67_04190).
- 2-Oxoadipate => Glutaryl-CoA. 2-Oxoadipate + CoA + NAD+ <=> Glutaryl-CoA + CO2 + NADH + H+ (R01933, EC 1.2.1.-). Catalysed by dihydrolipoyl dehydrogenase: lpdA (DUT67_03550); 2-oxoglutarate dehydrogenase E2 component (dihydrolipoamide succinyltransferase): odhB (DUT67_15390).
- Crotonoyl-CoA => (S)-3-Hydroxybutanoyl-CoA. (S)-3-Hydroxybutanoyl-CoA <=> Crotonoyl-CoA + H2O (R03026, EC 4.2.1.17). Catalysed by 3-hydroxyacyl-CoA dehydrogenase / enoyl-CoA hydratase / 3-hydroxybutyryl-CoA epimerase: fadJ (DUT67_07135); 3-hydroxyacyl-CoA dehydrogenase / enoyl-CoA hydratase / 3-hydroxybutyryl-CoA epimerase / enoyl-CoA isomerase: fadB (DUT67_20985).
- (S)-3-Hydroxybutanoyl-CoA => Acetoacetyl-CoA. (S)-3-Hydroxybutanoyl-CoA + NAD+ <=> Acetoacetyl-CoA + NADH + H+ (R01975, EC 1.1.1.35). Catalysed by 3-hydroxyacyl-CoA dehydrogenase / enoyl-CoA hydratase / 3-hydroxybutyryl-CoA epimerase: fadJ; 3-hydroxyacyl-CoA dehydrogenase / enoyl-CoA hydratase / 3-hydroxybutyryl-CoA epimerase / enoyl-CoA isomerase: fadB.
- Acetoacetyl-CoA => Acetyl-CoA. 2 Acetyl-CoA <=> CoA + Acetoacetyl-CoA (R00238, EC 2.3.1.9). Catalysed by acetyl-CoA C-acetyltransferase: DUT67_15825.
